Organism: Herbaspirillum aquaticum. Proteins placed by automatic annotation (unreviewed entries).

Sub-pathway: glutathione from L-cysteine and L-glutamate
Step 1 of 2: glutamate--cysteine ligase (EC 6.3.2.2). Genes: gshA (CEJ45_15265, A0A225SRC2)
  L-cysteine + L-glutamate + ATP = gamma-L-glutamyl-L-cysteine + ADP + phosphate + H(+) [RHEA:13285]
Step 2 of 2: glutathione synthase (EC 6.3.2.3). Genes: gshB (CEJ45_22050, A0A225SMQ2)
  gamma-L-glutamyl-L-cysteine + glycine + ATP = glutathione + ADP + phosphate + H(+) [RHEA:13557]

Pathway: glutathione biosynthesis (sulfur metabolism) in Herbaspirillum aquaticum.
